# Selenocompound metabolism - Lodderomyces elongisporus
KEGG pathway lel00450
Organism: Lodderomyces elongisporus (Eukaryotes > Fungi > Ascomycetes > Pichiomycetes)
Projected from a reference pathway through KEGG orthologs, so not all of it need apply to this organism.
Class: Metabolism > Metabolism of other amino acids

Reactions
- Selenate => Adenylyl selenate. ATP + Selenate <=> Diphosphate + Adenylyl selenate (R04929, EC 2.7.7.4). Catalysed by sulfate adenylyltransferase: MET3 (PVL30_002971).
- Se-Methyl-L-selenocysteine => Methaneselenol. Se-Methyl-L-selenocysteine + H2O <=> Pyruvate + Ammonia + Methaneselenol (R09366, EC 4.4.1.1). Catalysed by cystathionine gamma-lyase: CYS3 (PVL30_002551).
- L-Selenocysteine => L-Selenocystathionine. O-Phosphorylhomoserine + L-Selenocysteine <=> L-Selenocystathionine + Orthophosphate (R04944, EC 2.5.1.48). Catalysed by cystathionine gamma-synthase: STR2 (PVL30_001306).
- L-Selenocystathionine => Selenohomocysteine. L-Selenocystathionine + H2O <=> Selenohomocysteine + Ammonia + Pyruvate (R04941, EC 4.4.1.13). Catalysed by cysteine-S-conjugate beta-lyase: MET2_2 (PVL30_001172).
- Selenohomocysteine => L-Selenomethionine. Selenohomocysteine + 5-Methyltetrahydropteroyltri-L-glutamate <=> L-Selenomethionine + Tetrahydropteroyltri-L-glutamate (R09365, EC 2.1.1.14). Catalysed by 5-methyltetrahydropteroyltriglutamate--homocysteine methyltransferase: MET6 (PVL30_000195).
- L-Selenomethionine => Methaneselenol. L-Selenomethionine + H2O <=> Methaneselenol + Ammonia + 2-Oxobutanoate (R04770, EC 4.4.1.1). Catalysed by cystathionine gamma-lyase: CYS3.
- L-Selenomethionine => Selenomethionyl-tRNA(Met). ATP + L-Selenomethionine + tRNA(Met) <=> AMP + Diphosphate + Selenomethionyl-tRNA(Met) (R04773, EC 6.1.1.10). Catalysed by methionyl-tRNA synthetase: MSM1 (PVL30_004847), MES1 (PVL30_004853).
- L-Selenocysteine => L-Selenocystathionine. O-Succinyl-L-homoserine + L-Selenocysteine <=> L-Selenocystathionine + Succinate (R04946, EC 2.5.1.48). Catalysed by cystathionine gamma-synthase: STR2.
- Selenite => Hydrogen selenide. Hydrogen selenide + 3 NADP+ + 3 H2O <=> Selenite + 3 NADPH + 5 H+ (R03596, EC 1.8.1.9). Catalysed by thioredoxin reductase (NADPH): TRR1 (PVL30_004729).
- Methylselenic acid => Methaneselenol. 2 NADPH + 2 H+ + Methylselenic acid <=> 2 NADP+ + 2 H2O + Methaneselenol (R09372, EC 1.8.1.9). Catalysed by thioredoxin reductase (NADPH): TRR1.
